Phospholipid metabolism

Organism: Bos taurus
Source: Reactome R-BTA-1483257; GO: phospholipid metabolic process (GO:0006644)

Inferred computationally, by protein orthology, from the curated human pathway; names of forms and residue numbers follow that pathway's proteins.

Part of: Metabolism of lipids
Sub-pathways:
- PI Metabolism
- Glycerophospholipid biosynthesis

Evidence (PubMed): 9242906

Members (sub-pathways included) (191): A0A3Q1LJ33, A0A3Q1LJT8, A0A3Q1LMW0, A0A3Q1LP79, A0A3Q1LSC4, A0A3Q1LZ59, A0A3Q1M0P0, A0A3Q1MD64, A0A3Q1MFE1, A0A3Q1MFE2, A0A3Q1MQY4, A0A3Q1MVZ7, A0A3Q1N293, ABHD3, ABHD4, ACP6, AGK, AGPAT1, AGPAT2, AGPAT3, AGPAT4, AGPAT5, ARF1, ARF3, BMX, CDIPT, CDS1, CDS2, CEPT1, CHAT, CHKA, CHKB, CHPT1, CPNE1, CPNE3, CPNE6, CPNE7, CRLS1, CSNK2A1, CSNK2A2, CSNK2B, DDHD1, DDHD2, DGAT1, DGAT2L6, E1BGU4, ENPP6, ETNK1, ETNK2, ETNPPL, F1MH02, F1MXA8, F1MYN1, F1N5M4, F1N6N6, F6R352, FIG4, G5E554, GDE1, GNPAT, GPAM, GPAT2, GPAT3, GPAT4, GPD1, GPD1L, GPD2, HADHA, HADHB, INPP4A, INPP4B, INPP5E, INPP5F, INPP5J, INPP5K, INPPL1, LOC516378, LOC516736, LPCAT1, LPCAT2, LPCAT3, LPCAT4, LPGAT1, LPIN1, LPIN2, LPIN3, MBOAT1, MBOAT7, MFSD2A, MGLL, MIGA1, MIGA2, MTM1, MTMR1, MTMR12, MTMR2, MTMR6, MTMR7, MTMR8, MTMR9, OCRL, OSBPL10, OSBPL5, OSBPL8, PCTPC, PCYT1A, PCYT1B, PCYT2, PEMT, PGP, PHOSPHO1, PI4K2A, PI4K2B, PI4KA, PI4KB, PIK3C2A, PIK3C2B, PIK3C2G, PIK3C3, PIK3CA, PIK3CB, PIK3CD, PIK3CG, PIK3R1, PIK3R2, PIK3R3, PIK3R4, PIK3R5, PIK3R6, PIKFYVE, PIP4K2A, PIP4K2B, PIP4K2C, PIP4P1, PIP5K1A, PIP5K1B, PIP5K1C, PITPNB, PITPNM1, PITPNM2, PLA2G12A, PLA2G15, PLA2G16, PLA2G1B, PLA2G2A, PLA2G2D1, PLA2G2E, PLA2G3, PLA2G4A, PLA2G4B, PLA2G4D, PLA2G4E, PLA2G4F, PLA2G5, PLA2G6, PLA2R1, PLAAT1, PLAAT5, PLBD1, PLD1, PLD2, PLD6, PLEKHA1, PLEKHA2, PLEKHA3, PLEKHA4, PLEKHA6, PLEKHA8, PNPLA2, PNPLA6, PNPLA8, PTDSS1, PTEN, PTPN13, RAB14, RAB4A, RAB5A, SACM1L, SBF1, SELENOI, SLC44A2, SLC44A3, SLC44A4, STARD10, STARD7, SYNJ2, TIPE1, TIPE2, TMEM86B, TNFAIP8, VAC14